MapMan bin: Cellular respiration > oxidative phosphorylation > cytochrome c oxidase complex > accessory assembly components > component COX15
Species: Manihot esculenta
Database: MapMan bin assignment (MapMan store resource 540)
Identifier: 2.4.5.3.3
Parent bin: Cellular respiration > oxidative phosphorylation > cytochrome c oxidase complex > accessory assembly components

Genes assigned to this bin (1):
- manes.s090000
